Retinol metabolism in Pteruthius melanotis

Class: Cofactor metabolism. Proteins placed by automatic annotation (unreviewed entries).

Member: NADP-retinol dehydrogenase (EC 1.1.1.300). Genes: Rdh10 (PTEMEL_R06660, A0A852ME11)
  all-trans-retinol + NADP(+) = all-trans-retinal + NADPH + H(+) [RHEA:25033]
